MapMan bin: Protein biosynthesis > aminoacyl-tRNA synthetase activities > valine-tRNA ligase
Species: Vaccinium macrocarpon
Database: MapMan bin assignment (PLAZA 5.0)
Identifier: 17.2.22
Parent bin: Protein biosynthesis > aminoacyl-tRNA synthetase activities

Genes assigned to this bin (2):
- vmacro06728
- vmacro18535
